Organism: Malus domestica
Source: MapMan bin assignment (PLAZA 5.0)

Genes assigned to this bin (14):
MD01G1234300, MD02G1178300, MD05G1087900, MD07G1306800, MD09G1030400, MD09G1288000, MD13G1093800, MD13G1202300, MD13G1264600, MD16G1095100, MD16G1202500, MD16G1265400, MD17G1032200, MD17G1280300

MapMan bin: Vesicle trafficking > post-Golgi trafficking > coat protein recruiting > ARF-GTPase
Identifier: 22.3.2.1
Parent bin: Vesicle trafficking > post-Golgi trafficking > coat protein recruiting
